Organism: Penicillium nalgiovense. Proteins placed by automatic annotation (unreviewed entries).

Sub-pathway: CDP-diacylglycerol from sn-glycerol 3-phosphate
Step 3 of 3: phosphatidate cytidylyltransferase (EC 2.7.7.41). Genes: PENNAL_c0018G00035 (A0A1V6YK76)
  a 1,2-diacyl-sn-glycero-3-phosphate + CTP + H(+) = a CDP-1,2-diacyl-sn-glycerol + diphosphate [RHEA:16229]

Not placed at a step:
Other members. Genes: PENNAL_c0013G03972 (A0A1V6YQH4)

Pathway: CDP-diacylglycerol biosynthesis (phospholipid metabolism) in Penicillium nalgiovense.
